Vitamins and Cofactor Biosynthesis in Syntrophobacter fumaroxidans MPOB
Subsystem of EMBL GEMs Syntrophobacter fumaroxidans MPOB, a genome-scale metabolic model of Syntrophobacter fumaroxidans MPOB. It holds 10 reactions and 9 genes.
The model file names no subsystems; reactions are grouped by the subsystem or pathway that their identifiers have in BiGG, VMH, KEGG or MetaCyc, so a group may be only a fragment of its pathway.

1. Futalosine synthase
   Chorismate + H+ + IMP + Phosphoenolpyruvate → CO2 + 2 Phosphate + Pyruvate + Futalosine  (cytosol)
   Genes: WP_011699884.1

2. Futalosine hydrolase, EC 3.2.2.26
   H2O + Futalosine → Hypoxanthine + De-hypoxanthine futalosine  (cytosol)
   Genes: WP_011698669.1

3. Dehypoxanthinylfutalosine cyclase
   2 S-Adenosyl-L-methionine + 2 Flavodoxin reduced + De-hypoxanthine futalosine → 2 5'-Deoxyadenosine + 2 Flavodoxin semi oxidized + 2 L-Methionine + Cyclic de-hypoxanthine futalosine  (cytosol)
   Genes: WP_011699886.1 or WP_011699887.1

4. 1,4-dihydroxy-6-naphthoate synthase
   Cyclic de-hypoxanthine futalosine → 1,4-Dihydroxy-2-naphthoate + D-Glyceraldehyde  (cytosol)
   Genes: WP_011698670.1

5. Hydroxymethylpyrimidine kinase (CTP)
   4-Amino-5-hydroxymethyl-2-methylpyrimidine + CTP → 4-Amino-2-methyl-5-phosphomethylpyrimidine + CDP + H+  (cytosol)
   Genes: WP_011698549.1

6. Hydroxymethylpyrimidine kinase (UTP)
   4-Amino-5-hydroxymethyl-2-methylpyrimidine + UTP → 4-Amino-2-methyl-5-phosphomethylpyrimidine + H+ + UDP  (cytosol)
   Genes: WP_011698549.1

7. Hydroxymethylpyrimidine kinase (GTP)
   4-Amino-5-hydroxymethyl-2-methylpyrimidine + GTP → 4-Amino-2-methyl-5-phosphomethylpyrimidine + GDP + H+  (cytosol)
   Genes: WP_011698549.1

8. 2C-methyl-D-erythritol 2,4 cyclodiphosphate dehydratase
   2-C-methyl-D-erythritol 2,4-cyclodiphosphate + H+ + Ferredoxin (reduced form 4:2) → 1-hydroxy-2-methyl-2-(E)-butenyl 4-diphosphate + H2O + Ferredoxin (oxidized form 4:2)  (cytosol)
   Genes: WP_011698964.1

9. 5,10-methylenetetrahydrofolate reductase (FADH2), EC 1.7.99.5
   FADH2 + H+ + 5,10-Methylenetetrahydrofolate → 5-Methyltetrahydrofolate + FAD  (cytosol)
   Genes: WP_011699928.1

10. Phosphopantothenate-cysteine ligase, EC 6.3.2.5
   D-4'-Phosphopantothenate + CTP + L-Cysteine → N-((R)-4-Phosphopantothenoyl)-L-cysteine + CDP + H+ + Phosphate  (cytosol)
   Genes: WP_011697340.1